Glycine biosynthesis in Hydrogenophaga pseudoflava

Class: Amino-acid biosynthesis. Proteins placed by automatic annotation (unreviewed entries).

Sub-pathway: glycine from L-serine
Step 1 of 1: glycine hydroxymethyltransferase (EC 2.1.2.1). Genes: glyA2 (HPF_16100, A0A4P6X2Y9)
  (6R)-5,10-methylene-5,6,7,8-tetrahydrofolate + glycine + H2O = (6S)-5,6,7,8-tetrahydrofolate + L-serine [RHEA:15481]
